Organism: Microbacterium terrae. Proteins placed by automatic annotation (unreviewed entries).

Sub-pathway: D-alanine from L-alanine
Step 1 of 1: alanine racemase (EC 5.1.1.1). Genes: alr_1 (RS81_01506, A0A0M2H3F7)
  L-alanine = D-alanine [RHEA:20249]

Pathway: D-alanine biosynthesis (amino-acid biosynthesis) in Microbacterium terrae.
